# Cyanoamino acid metabolism - Paenalcaligenes hominis
KEGG pathway phn00460
Organism: Paenalcaligenes hominis (Prokaryotes > Bacteria > Betaproteobacteria > Paenalcaligenes)
Projected from a reference pathway through KEGG orthologs, so not all of it need apply to this organism.
Class: Metabolism > Metabolism of other amino acids

## Reactions
  alpha-Aminopropiononitrile => Alanine. alpha-Aminopropiononitrile + 2 H2O <=> Alanine + Ammonia (R03542, EC 3.5.5.1). Catalysed by nitrilase: PAEH1_09390.
  gamma-Amino-gamma-cyanobutanoate => Glutamate. gamma-Amino-gamma-cyanobutanoate + 2 H2O <=> Glutamate + Ammonia (R01887, EC 3.5.5.1). Catalysed by nitrilase: PAEH1_09390.
  L-Asparagine => L-Aspartate. L-Asparagine + H2O <=> L-Aspartate + Ammonia (R00485, EC 3.5.1.1). Catalysed by L-asparaginase: PAEH1_03550, PAEH1_07540.
  3-Cyano-L-alanine => gamma-Glutamyl-beta-cyanoalanine. 3-Cyano-L-alanine + L-Glutamate <=> gamma-Glutamyl-beta-cyanoalanine + H2O (R03970, EC 2.3.2.2). Catalysed by gamma-glutamyltranspeptidase / glutathione hydrolase: PAEH1_08065, PAEH1_08355.
  3-Aminopropiononitrile => gamma-Glutamyl-beta-aminopropiononitrile. 3-Aminopropiononitrile + L-Glutamate <=> gamma-Glutamyl-beta-aminopropiononitrile + H2O (R03971, EC 2.3.2.2). Catalysed by gamma-glutamyltranspeptidase / glutathione hydrolase: PAEH1_08065, PAEH1_08355.
  Glycine <=> L-Serine. 5,10-Methylenetetrahydrofolate + Glycine + H2O <=> Tetrahydrofolate + L-Serine (R00945, EC 2.1.2.1). Catalysed by glycine hydroxymethyltransferase: glyA (PAEH1_06505).
